# UNC5CL
Organism: Homo sapiens
Evidence: text mining, prediction, high-throughput screens or automatic expansion of pathway diagrams; not curated as such by hand
Identifier: Q8IV45
Protein name: UNC5C-like protein

Text-mined or predicted regulation:
1. Transcription factors without a cited paper, each regulates transcription of UNC5CL: BRF2, SATB1 [ReMap, DoRothEA confidence D]; CEBPA, EGR1, ESR1, ETS1, FOXA1, FOXP1, GATA2, GATA3, HNF4A, STAT1, TFAP2C [PAZAR, DoRothEA confidence D]; CTCF [ENCODE-proximal, HOCOMOCO, JASPAR, PAZAR, DoRothEA confidence C]; FOS [JASPAR, PAZAR, DoRothEA confidence C]